Methionine biosynthesis in Nitrosopumilus maritimus SCM1

Genome GCF_000018465.1 (Nitrososphaerota); 4 of 10 orthologous groups present.

- ThrA, Homoserine dehydrogenase (COG0460; EC 1.1.1.3): NMAR_RS03730 (WP_012215079.1, 336 aa)
  (1) L-homoserine + NAD(+) = L-aspartate 4-semialdehyde + NADH + H(+). (2) L-homoserine + NADP(+) = L-aspartate 4-semialdehyde + NADPH + H(+)
- MetH1, Methionine synthase I (cobalamin-dependent), methyltransferase domain (COG0646; EC 2.1.1.13): NMAR_RS06800 (WP_012215651.1, 320 aa)
  (6S)-5-methyl-5,6,7,8-tetrahydrofolate + L-homocysteine = (6S)-5,6,7,8-tetrahydrofolate + L-methionine
- MetH2, Methionine synthase I, cobalamin-binding domain (COG1410; EC 2.1.1.13): NMAR_RS06795 (WP_012215650.1, 832 aa)
  (6S)-5-methyl-5,6,7,8-tetrahydrofolate + L-homocysteine = (6S)-5,6,7,8-tetrahydrofolate + L-methionine
- MetK, S-adenosylmethionine synthetase (COG0192; EC 2.5.1.6): NMAR_RS00440 (WP_012214472.1, 388 aa)
  L-methionine + ATP + H2O = S-adenosyl-L-methionine + phosphate + diphosphate
Not found in this genome: MetA (COG1897), MetC (COG0626), MET2 (COG2021), MET17 (COG2873), MetE (COG0620), MetK2 (COG1812)
